Styrene degradation - Microbacterium aurantiacum
KEGG pathway mcw00643
Organism: Microbacterium aurantiacum (Prokaryotes > Bacteria > Actinomycetota > Microbacterium)
Genes are placed on KEGG's reference pathway by orthology. The organism may not use every step.
Only part of this genome's gene assignments is listed here.
Class: Metabolism > Xenobiotics biodegradation and metabolism

Reactions:
Acrylamide => Acrylic acid. Acrylic acid + Ammonia <=> Acrylamide + H2O (R05551, EC 3.5.1.4). Catalysed by amidase: A8L33_00285, A8L33_04300.
2-Phenylacetamide => Phenylacetic acid. 2-Phenylacetamide + H2O <=> Phenylacetic acid + Ammonia (R02540, EC 3.5.1.4). Catalysed by amidase: A8L33_00285, A8L33_04300.
